# Amino sugar and nucleotide sugar metabolism - Idiomarina piscisalsi
KEGG pathway ipi00520
Organism: Idiomarina piscisalsi (Prokaryotes > Bacteria > other Gammaproteobacteria > Idiomarina)
Derived from the reference map by orthology, which does not show that the pathway is active here.
Class: Metabolism > Glycan biosynthesis and metabolism

[UDP-MurNAc biosynthesis, Fru-6P => UDP-MurNAc (module M00995, complete in this genome)]
Step 1: D-Fructose 6-phosphate => D-Glucosamine 6-phosphate. L-Glutamine + D-Fructose 6-phosphate <=> L-Glutamate + D-Glucosamine 6-phosphate (R00768, EC 2.6.1.16). Catalysed by glutamine---fructose-6-phosphate transaminase (isomerizing): glmS (CEW91_00130).
Step 2: D-Glucosamine 6-phosphate <=> alpha-D-Glucosamine 1-phosphate. alpha-D-Glucosamine 1-phosphate <=> D-Glucosamine 6-phosphate (R02060, EC 5.4.2.10). Catalysed by phosphoglucosamine mutase: CEW91_08240.
Step 3: alpha-D-Glucosamine 1-phosphate => N-Acetyl-alpha-D-glucosamine 1-phosphate. Acetyl-CoA + alpha-D-Glucosamine 1-phosphate <=> CoA + N-Acetyl-alpha-D-glucosamine 1-phosphate (R05332, EC 2.3.1.157). Catalysed by bifunctional UDP-N-acetylglucosamine pyrophosphorylase / glucosamine-1-phosphate N-acetyltransferase: glmU (CEW91_00125).
Step 4: N-Acetyl-alpha-D-glucosamine 1-phosphate => UDP-N-acetyl-alpha-D-glucosamine. UTP + N-Acetyl-alpha-D-glucosamine 1-phosphate <=> Diphosphate + UDP-N-acetyl-alpha-D-glucosamine (R00416, EC 2.7.7.23). Catalysed by bifunctional UDP-N-acetylglucosamine pyrophosphorylase / glucosamine-1-phosphate N-acetyltransferase: glmU.
Step 5: UDP-N-acetyl-alpha-D-glucosamine => UDP-N-acetyl-3-(1-carboxyvinyl)-D-glucosamine. Phosphoenolpyruvate + UDP-N-acetyl-alpha-D-glucosamine <=> UDP-N-acetyl-3-(1-carboxyvinyl)-D-glucosamine + Orthophosphate (R00660, EC 2.5.1.7). Catalysed by UDP-N-acetylglucosamine 1-carboxyvinyltransferase: murA (CEW91_10625).
Step 6: UDP-N-acetyl-3-(1-carboxyvinyl)-D-glucosamine => UDP-N-acetylmuramate. UDP-N-acetylmuramate + NAD+ <=> UDP-N-acetyl-3-(1-carboxyvinyl)-D-glucosamine + NADH + H+ (R03191, EC 1.3.1.98). Catalysed by UDP-N-acetylmuramate dehydrogenase: CEW91_03010. Alternatively: UDP-N-acetylmuramate + NADP+ <=> UDP-N-acetyl-3-(1-carboxyvinyl)-D-glucosamine + NADPH + H+ (R03192, EC 1.3.1.98). Catalysed by UDP-N-acetylmuramate dehydrogenase: CEW91_03010.

[UDP-MurNAc biosynthesis, anhMurNAc => UDP-MurNAc (module M00996, complete in this genome)]
Step 1: 1,6-Anhydro-N-acetyl-beta-muramate => N-Acetylmuramic acid 6-phosphate. ATP + 1,6-Anhydro-N-acetyl-beta-muramate + H2O <=> ADP + N-Acetylmuramic acid 6-phosphate (R12755, EC 2.7.1.170). Catalysed by anhydro-N-acetylmuramic acid kinase: CEW91_01935, CEW91_02025.
Step 2: N-Acetylmuramic acid 6-phosphate => N-Acetylmuramate. N-Acetylmuramic acid 6-phosphate + H2O <=> N-Acetylmuramate + Orthophosphate (R11785, EC 3.1.3.105). Catalysed by N-acetyl-D-muramate 6-phosphate phosphatase: CEW91_05910.
Step 3: N-Acetylmuramate => N-Acetylmuramic acid alpha-1-phosphate. N-Acetylmuramate + ATP <=> N-Acetylmuramic acid alpha-1-phosphate + ADP (R11024, EC 2.7.1.221). Catalysed by N-acetylmuramate 1-kinase: CEW91_02075.
Step 4: N-Acetylmuramic acid alpha-1-phosphate => UDP-N-acetylmuramate. N-Acetylmuramic acid alpha-1-phosphate + UTP <=> UDP-N-acetylmuramate + Diphosphate (R11025, EC 2.7.7.99). Catalysed by N-acetyl-alpha-D-muramate 1-phosphate uridylyltransferase: CEW91_02080.

[UDP-Glc biosynthesis, Glc => UDP-Glc (module M00549, partly present)]
Step 1: alpha-D-Glucose => alpha-D-Glucose 6-phosphate. Reaction R01786 or R02189. No gene is listed for this step.
Step 2: alpha-D-Glucose 6-phosphate <=> D-Glucose 1-phosphate. D-Glucose 1-phosphate <=> alpha-D-Glucose 6-phosphate (R00959, EC 5.4.2.2). Catalysed by phosphoglucomutase: CEW91_05415.
Step 3: D-Glucose 1-phosphate <=> UDP-glucose. UTP + D-Glucose 1-phosphate <=> Diphosphate + UDP-glucose (R00289, EC 2.7.7.9). Catalysed by UTP--glucose-1-phosphate uridylyltransferase: galU (CEW91_08875).

[Further reactions]
- UDP-glucose => UDP-glucuronate. UDP-glucose + H2O + 2 NAD+ <=> UDP-glucuronate + 2 NADH + 2 H+ (R00286, EC 1.1.1.22). Catalysed by UDPglucose 6-dehydrogenase: CEW91_09840.
- UDP-glucose <=> UDP-alpha-D-galactose (R00291, EC 5.1.3.2). Catalysed by UDP-glucose 4-epimerase: CEW91_09900.
- N-Acetyl-D-glucosamine => N-Acetyl-alpha-D-glucosamine 1-phosphate. N-Acetyl-D-glucosamine + ATP <=> N-Acetyl-alpha-D-glucosamine 1-phosphate + ADP (R08968, EC 2.7.1.162, 2.7.1.-). Catalysed by N-acetylmuramate 1-kinase: CEW91_02075.
- Chitobiose => N-Acetyl-D-glucosamine. Chitobiose + H2O <=> 2 N-Acetyl-D-glucosamine (R00022, EC 3.2.1.52). Catalysed by beta-N-acetylhexosaminidase: CEW91_07915.
- alpha-D-Glucose 6-phosphate <=> beta-D-Fructose 6-phosphate (R02740, EC 5.3.1.9). Catalysed by glucose-6-phosphate isomerase: CEW91_09810.
- alpha-D-Glucose 6-phosphate <=> D-Fructose 6-phosphate (R13199, EC 5.3.1.9). Catalysed by glucose-6-phosphate isomerase: CEW91_09810.

[Modules complete in this genome]
- UDP-GlcNAc biosynthesis, prokaryotes, Fru-6P => UDP-GlcNAc (M00909)
- UDP-MurNAc biosynthesis, Fru-6P => UDP-MurNAc (M00995)
- UDP-MurNAc biosynthesis, anhMurNAc => UDP-MurNAc (M00996)
